# Biosynthesis of unsaturated fatty acids - Acinetobacter haemolyticus
KEGG pathway ahl01040
Organism: Acinetobacter haemolyticus (Prokaryotes > Bacteria > other Gammaproteobacteria > Acinetobacter)
Genes are placed on KEGG's reference pathway by orthology. The organism may not use every step.
Class: Metabolism > Lipid metabolism

Reactions:
Palmitoyl-CoA => Hexadecanoic acid. Palmitoyl-CoA + H2O <=> CoA + Hexadecanoic acid (R01274, EC 3.1.2.2, 3.1.2.20, 3.1.2.-). Catalysed by acyl-CoA thioesterase I: AHTJS_11260; acyl-CoA thioesterase II: AHTJS_02005; acyl-CoA thioesterase: AHTJS_13990.
Stearoyl-CoA => Oleoyl-CoA. Stearoyl-CoA + 2 Ferrocytochrome b5 + Oxygen + 2 H+ <=> Oleoyl-CoA + 2 Ferricytochrome b5 + 2 H2O (R02222, EC 1.14.19.1). Catalysed by stearoyl-CoA desaturase (Delta-9 desaturase): AHTJS_06395, AHTJS_03050.
Links Stearoyl-CoA and Oleoyl-CoA. Stearoyl-CoA + NADPH + H+ + Oxygen <=> Oleoyl-CoA + NADP+ + 2 H2O (R12048, EC 1.14.19.-). Catalysed by NADPH-dependent stearoyl-CoA 9-desaturase: AHTJS_11025, AHTJS_16505; stearoyl-CoA 9-desaturase NADPH oxidoreductase: AHTJS_11030, AHTJS_16510.
Palmitoyl-CoA => Palmitoleoyl-CoA. Palmitoyl-CoA + 2 Ferrocytochrome b5 + Oxygen + 2 H+ <=> Palmitoleoyl-CoA + 2 Ferricytochrome b5 + 2 H2O (R12173, EC 1.14.19.1). Catalysed by stearoyl-CoA desaturase (Delta-9 desaturase): AHTJS_06395, AHTJS_03050.
